# beta-Lactam resistance - Pseudomyxococcus hansupus
KEGG pathway mym01501
Organism: Pseudomyxococcus hansupus (Prokaryotes > Bacteria > Myxococcota > Pseudomyxococcus)
Projected from a reference pathway through KEGG orthologs, so not all of it need apply to this organism.
Only part of this genome's gene assignments is listed here.
Class: Human Diseases > Drug resistance: antimicrobial

The beta-lactam antibiotics are the most widely used group of antibiotics, which exert their effect by interfering with the structural crosslinking of peptidoglycans in bacterial cell walls. Over the past decades, a rapid increase in the number of beta-lactam-resistant clinical isolates is observed. Bacterial resistance to beta-lactam antibiotics can be achieved by any of the following strategies: producing inactivating enzymes called beta-lactamases, altering the beta-lactam targets of penicillin-binding proteins (PBPs), reducing transport of beta-lactams into the periplasmic space via changes in porins, and using the mechanisms for exclusion of beta-lactams by way of efflux pumps. Resistance may result from intrinsic properties of organisms, through gene mutations, and through plasmid- and transposon-specified genes.

Interactions and regulation (reference wiring, genes placed by orthology)
* A176_000662 [bla2]/A176_006564 [bla2] inhibits beta-Lactam antibiotics.
* beta-Lactam antibiotics inhibits A176_000985 [mrcA]/A176_001694 [mrcA], A176_004387 [mrdA], A176_001311 [ftsI] and the complex of A176_001073 [acrB]/A176_006926 [adeB] + A176_002851 [acrA]/A176_006927 [adeA] + A176_000923 [tolC] group (A176_000923 [tolC], A176_002729 [tolC], A176_003006 [tolC], A176_007302 [oprM]).
* beta-Lactam antibiotics indirectly activates A176_001990 [ampG]/A176_005427 [ampG] and A176_004980 [oppA]/A176_004979 [oppB]/A176_004978 [oppC].
* A176_004980 [oppA]/A176_004979 [oppB]/A176_004978 [oppC] indirectly activates A176_000268 [nagZ].
* A176_000268 [nagZ] indirectly inhibits A176_002659 [blaI]/A176_007209 [blaI].
* A176_001990 [ampG]/A176_005427 [ampG] indirectly activates A176_000268 [nagZ].

Genes
* A176_000268: Beta-hexosaminidase [K01207; EC 3.2.1.52]
* A176_002659: Transcriptional repressor, BlaI/MecI family [K02171]
* A176_007209: Transcriptional regulator, MecI family [K02171]
* A176_002851: hypothetical protein [K03585]
* A176_001311: Cell division protein FtsI [K03587; EC 3.4.16.4]
* A176_000985: Multimodular transpeptidase-transglycosylase [K05366; EC 2.4.99.28, 3.4.16.4]
* A176_001694: Multimodular transpeptidase-transglycosylase [K05366; EC 2.4.99.28, 3.4.16.4]
* A176_004387: Cell division protein FtsI [K05515; EC 3.4.16.4]
* A176_001990: AmpG permease [K08218]
* A176_005427: AmpG permease [K08218]
* A176_000923: outer membrane efflux protein [K12340]
* A176_002729: Outer membrane protein assembly factor YaeT precursor [K12340]
* A176_003006: Heavy metal RND efflux outer membrane protein, CzcC family [K12340]
* A176_004980: Oligopeptide ABC transporter, periplasmic oligopeptide-binding protein OppA [K15580]
* A176_004979: Oligopeptide transport system permease protein OppB [K15581]
* A176_004978: Oligopeptide transport system permease protein OppC [K15582]
* A176_000662: hypothetical protein [K17837; EC 3.5.2.6]
* A176_006564: Beta-lactamase [K17837; EC 3.5.2.6]
* A176_001073: Cobalt-zinc-cadmium resistance protein CzcA [K18138]
* A176_007302: Heavy metal RND efflux outer membrane protein, CzcC family [K18139]
* A176_006927: RND efflux system, membrane fusion protein CmeA [K18145]
* A176_006926: RND multidrug efflux transporter [K18146]
* A176_005752: hypothetical protein [K18148]
